Organism: Citrus clementina
Source: MapMan bin assignment (PLAZA 5.0)

Genes assigned to this bin (6):
- LOC18034373 (alpha carbonic anhydrase 8)
- LOC18035100 (classical arabinogalactan protein 1)
- LOC18037606 (classical arabinogalactan protein 2)
- LOC18042280 (classical arabinogalactan protein 10)
- LOC18048167 (classical arabinogalactan protein 26)
- LOC18048482 (fasciclin-like arabinogalactan protein 10)

MapMan bin: Cell wall organisation > cell wall proteins > hydroxyproline-rich glycoprotein activities > arabinogalactan-protein activities > classical arabinogalactan protein
Identifier: 21.4.1.1.1
Parent bin: Cell wall organisation > cell wall proteins > hydroxyproline-rich glycoprotein activities > arabinogalactan-protein activities
